Carnitine metabolism in Phyllobacterium pellucidum

Class: Amine and polyamine metabolism. Proteins placed by automatic annotation (unreviewed entries).

Member: carnitine 3-dehydrogenase (EC 1.1.1.108). Genes: HQ945_00280 (A0A849VLG5)
  carnitine + NAD(+) = 3-dehydrocarnitine + NADH + H(+) [RHEA:19265]
